Organism: Deinococcus indicus. Proteins placed by automatic annotation (unreviewed entries).

Sub-pathway: 2-hydroxy-3-oxobutyl phosphate from D-ribulose 5-phosphate
Step 1 of 1: 3,4-dihydroxy-2-butanone-4-phosphate synthase (EC 4.1.99.12); GTP cyclohydrolase II (EC 3.5.4.25). Genes: ribBA (CBQ26_10785, A0A246BKE6)
  D-ribulose 5-phosphate = (2S)-2-hydroxy-3-oxobutyl phosphate + formate + H(+) [RHEA:18457]
  GTP + 4 H2O = 2,5-diamino-6-hydroxy-4-(5-phosphoribosylamino)-pyrimidine + formate + 2 phosphate + 3 H(+) [RHEA:23704]

Sub-pathway: 5-amino-6-(D-ribitylamino)uracil from GTP
Step 2 of 4: diaminohydroxyphosphoribosylaminopyrimidine deaminase (EC 3.5.4.26); 5-amino-6-(5-phosphoribosylamino)uracil reductase (EC 1.1.1.193). Genes: CBQ26_10795 (A0A246BKB6)
  2,5-diamino-6-hydroxy-4-(5-phosphoribosylamino)-pyrimidine + H2O + H(+) = 5-amino-6-(5-phospho-D-ribosylamino)uracil + NH4(+) [RHEA:21868]
  5-amino-6-(5-phospho-D-ribitylamino)uracil + NADP(+) = 5-amino-6-(5-phospho-D-ribosylamino)uracil + NADPH + H(+) [RHEA:17845]

Sub-pathway: riboflavin from 2-hydroxy-3-oxobutyl phosphate and 5-amino-6-(D-ribitylamino)uracil
Step 1 of 2: 6,7-dimethyl-8-ribityllumazine synthase (EC 2.5.1.78). Genes: ribH (CBQ26_10780, A0A246BKA4)
  (2S)-2-hydroxy-3-oxobutyl phosphate + 5-amino-6-(D-ribitylamino)uracil = 6,7-dimethyl-8-(1-D-ribityl)lumazine + phosphate + 2 H2O + H(+) [RHEA:26152]

Pathway: riboflavin biosynthesis (cofactor biosynthesis) in Deinococcus indicus.
